Organism: Solanum melongena
Source: PlantRegMap (part 3 of 5)
Method: promoter scan with the factor's binding motif, no further support

Genes with the motif in their promoter, continued:
Sme2.5_00889.1_g00013.1, Sme2.5_08418.1_g00004.1, Sme2.5_05335.1_g00002.1, Sme2.5_03360.1_g00005.1, Sme2.5_04243.1_g00003.1, Sme2.5_09172.1_g00001.1, Sme2.5_00787.1_g00003.1, Sme2.5_02459.1_g00003.1, Sme2.5_00605.1_g00005.1, Sme2.5_09409.1_g00002.1, Sme2.5_00471.1_g00001.1, Sme2.5_04261.1_g00002.1, Sme2.5_01362.1_g00013.1, Sme2.5_00648.1_g00010.1, Sme2.5_21357.1_g00001.1, Sme2.5_10434.1_g00003.1, Sme2.5_13270.1_g00002.1, Sme2.5_02667.1_g00005.1, Sme2.5_10251.1_g00001.1, Sme2.5_07058.1_g00001.1, Sme2.5_17648.1_g00001.1, Sme2.5_02597.1_g00007.1, Sme2.5_25869.1_g00001.1, Sme2.5_05034.1_g00003.1, Sme2.5_06044.1_g00001.1,
Sme2.5_10948.1_g00003.1, Sme2.5_02589.1_g00001.1, Sme2.5_06195.1_g00006.1, Sme2.5_03829.1_g00002.1, Sme2.5_03531.1_g00002.1, Sme2.5_02102.1_g00002.1, Sme2.5_01693.1_g00002.1, Sme2.5_03953.1_g00001.1, Sme2.5_05148.1_g00001.1, Sme2.5_03753.1_g00003.1, Sme2.5_00636.1_g00003.1, Sme2.5_09361.1_g00001.1, Sme2.5_04901.1_g00004.1, Sme2.5_04275.1_g00002.1, Sme2.5_04663.1_g00001.1, Sme2.5_02309.1_g00015.1, Sme2.5_09584.1_g00002.1, Sme2.5_00228.1_g00012.1, Sme2.5_00015.1_g00006.1, Sme2.5_09005.1_g00001.1, Sme2.5_16353.1_g00001.1, Sme2.5_01055.1_g00006.1, Sme2.5_07373.1_g00001.1, Sme2.5_00268.1_g00018.1, Sme2.5_01918.1_g00003.1,
Sme2.5_01957.1_g00003.1, Sme2.5_15474.1_g00001.1, Sme2.5_30726.1_g00001.1, Sme2.5_02473.1_g00003.1, Sme2.5_14414.1_g00002.1, Sme2.5_00357.1_g00005.1, Sme2.5_02781.1_g00004.1, Sme2.5_06444.1_g00002.1, Sme2.5_05149.1_g00002.1, Sme2.5_00175.1_g00001.1, Sme2.5_05500.1_g00003.1, Sme2.5_07959.1_g00003.1, Sme2.5_14546.1_g00002.1, Sme2.5_01870.1_g00005.1, Sme2.5_11668.1_g00001.1, Sme2.5_00731.1_g00003.1, Sme2.5_00081.1_g00019.1, Sme2.5_01002.1_g00004.1, Sme2.5_04062.1_g00003.1, Sme2.5_01191.1_g00011.1, Sme2.5_11316.1_g00004.1, Sme2.5_05381.1_g00001.1, Sme2.5_02863.1_g00005.1, Sme2.5_00988.1_g00012.1, Sme2.5_05796.1_g00004.1,
Sme2.5_02492.1_g00007.1, Sme2.5_04712.1_g00004.1, Sme2.5_06954.1_g00001.1, Sme2.5_02749.1_g00006.1, Sme2.5_00062.1_g00017.1, Sme2.5_14491.1_g00001.1, Sme2.5_01412.1_g00003.1, Sme2.5_11638.1_g00001.1, Sme2.5_01827.1_g00004.1, Sme2.5_00361.1_g00003.1, Sme2.5_06530.1_g00004.1, Sme2.5_01969.1_g00001.1, Sme2.5_02035.1_g00001.1, Sme2.5_04110.1_g00014.1, Sme2.5_01725.1_g00001.1, Sme2.5_07897.1_g00003.1, Sme2.5_03342.1_g00002.1, Sme2.5_06456.1_g00002.1, Sme2.5_01614.1_g00001.1, Sme2.5_05991.1_g00006.1, Sme2.5_02853.1_g00004.1, Sme2.5_07047.1_g00001.1, Sme2.5_00848.1_g00010.1, Sme2.5_00059.1_g00019.1, Sme2.5_00254.1_g00008.1,
Sme2.5_00845.1_g00014.1, Sme2.5_01595.1_g00001.1, Sme2.5_13665.1_g00001.1, Sme2.5_02098.1_g00007.1, Sme2.5_05967.1_g00003.1, Sme2.5_00011.1_g00027.1, Sme2.5_15497.1_g00001.1, Sme2.5_00475.1_g00012.1, Sme2.5_04891.1_g00003.1, Sme2.5_00165.1_g00015.1, Sme2.5_08980.1_g00001.1, Sme2.5_05261.1_g00001.1, Sme2.5_09496.1_g00001.1, Sme2.5_04079.1_g00005.1, Sme2.5_02117.1_g00003.1, Sme2.5_02189.1_g00001.1, Sme2.5_29467.1_g00001.1, Sme2.5_00127.1_g00014.1, Sme2.5_09744.1_g00003.1, Sme2.5_01340.1_g00006.1, Sme2.5_00840.1_g00004.1, Sme2.5_16135.1_g00001.1, Sme2.5_03284.1_g00006.1, Sme2.5_04323.1_g00007.1, Sme2.5_01455.1_g00010.1,
Sme2.5_11146.1_g00001.1, Sme2.5_05385.1_g00007.1, Sme2.5_03537.1_g00001.1, Sme2.5_04221.1_g00004.1, Sme2.5_04358.1_g00004.1, Sme2.5_01054.1_g00005.1, Sme2.5_06008.1_g00003.1, Sme2.5_10388.1_g00002.1, Sme2.5_03009.1_g00006.1, Sme2.5_23031.1_g00001.1, Sme2.5_11032.1_g00004.1, Sme2.5_10649.1_g00004.1, Sme2.5_00703.1_g00016.1, Sme2.5_04586.1_g00003.1, Sme2.5_02195.1_g00010.1, Sme2.5_02309.1_g00005.1, Sme2.5_01133.1_g00005.1, Sme2.5_04370.1_g00009.1, Sme2.5_00319.1_g00004.1, Sme2.5_00795.1_g00008.1, Sme2.5_03572.1_g00007.1, Sme2.5_00116.1_g00019.1, Sme2.5_02161.1_g00006.1, Sme2.5_08259.1_g00002.1, Sme2.5_06381.1_g00002.1,
Sme2.5_04478.1_g00004.1, Sme2.5_00095.1_g00012.1, Sme2.5_00548.1_g00013.1, Sme2.5_04015.1_g00003.1, Sme2.5_01937.1_g00011.1, Sme2.5_11334.1_g00005.1, Sme2.5_01224.1_g00009.1, Sme2.5_01402.1_g00004.1, Sme2.5_00949.1_g00013.1, Sme2.5_01841.1_g00002.1, Sme2.5_12293.1_g00003.1, Sme2.5_03504.1_g00003.1, Sme2.5_09564.1_g00002.1, Sme2.5_07137.1_g00003.1, Sme2.5_02771.1_g00005.1, Sme2.5_10183.1_g00002.1, Sme2.5_03911.1_g00003.1, Sme2.5_03462.1_g00001.1, Sme2.5_00410.1_g00010.1, Sme2.5_17469.1_g00002.1, Sme2.5_04224.1_g00009.1, Sme2.5_02591.1_g00002.1, Sme2.5_00575.1_g00004.1, Sme2.5_00347.1_g00007.1, Sme2.5_04246.1_g00004.1,
Sme2.5_03710.1_g00001.1, Sme2.5_02913.1_g00004.1, Sme2.5_01645.1_g00010.1, Sme2.5_01519.1_g00002.1, Sme2.5_07400.1_g00003.1, Sme2.5_01374.1_g00006.1, Sme2.5_08933.1_g00003.1, Sme2.5_00372.1_g00009.1, Sme2.5_02404.1_g00004.1, Sme2.5_00661.1_g00008.1, Sme2.5_00412.1_g00003.1, Sme2.5_00041.1_g00019.1, Sme2.5_00559.1_g00010.1, Sme2.5_00204.1_g00006.1, Sme2.5_07451.1_g00005.1, Sme2.5_02900.1_g00001.1, Sme2.5_00528.1_g00005.1, Sme2.5_02857.1_g00009.1, Sme2.5_00885.1_g00005.1, Sme2.5_04794.1_g00002.1, Sme2.5_00074.1_g00007.1, Sme2.5_18460.1_g00001.1, Sme2.5_00342.1_g00011.1, Sme2.5_13983.1_g00001.1, Sme2.5_02092.1_g00008.1,
Sme2.5_01082.1_g00007.1, Sme2.5_00066.1_g00029.1, Sme2.5_01059.1_g00011.1, Sme2.5_09282.1_g00002.1, Sme2.5_00075.1_g00007.1, Sme2.5_01417.1_g00004.1, Sme2.5_10321.1_g00003.1, Sme2.5_03975.1_g00002.1, Sme2.5_00452.1_g00015.1, Sme2.5_01418.1_g00009.1, Sme2.5_00400.1_g00009.1, Sme2.5_01547.1_g00012.1, Sme2.5_01277.1_g00006.1, Sme2.5_01133.1_g00013.1, Sme2.5_01738.1_g00005.1, Sme2.5_13452.1_g00001.1, Sme2.5_11957.1_g00004.1, Sme2.5_01636.1_g00002.1, Sme2.5_09853.1_g00002.1, Sme2.5_01494.1_g00006.1, Sme2.5_04670.1_g00002.1, Sme2.5_02650.1_g00005.1, Sme2.5_01473.1_g00008.1, Sme2.5_04290.1_g00001.1, Sme2.5_02337.1_g00001.1,
Sme2.5_03121.1_g00005.1, Sme2.5_08313.1_g00004.1, Sme2.5_09193.1_g00002.1, Sme2.5_01014.1_g00002.1, Sme2.5_05273.1_g00005.1, Sme2.5_02108.1_g00008.1, Sme2.5_00031.1_g00018.1, Sme2.5_01898.1_g00003.1, Sme2.5_01566.1_g00007.1, Sme2.5_01203.1_g00002.1, Sme2.5_01793.1_g00011.1, Sme2.5_03322.1_g00001.1, Sme2.5_07814.1_g00003.1, Sme2.5_10098.1_g00003.1, Sme2.5_02707.1_g00010.1, Sme2.5_03469.1_g00003.1, Sme2.5_11383.1_g00001.1, Sme2.5_05887.1_g00005.1, Sme2.5_08186.1_g00001.1, Sme2.5_18039.1_g00002.1, Sme2.5_01503.1_g00009.1, Sme2.5_03089.1_g00004.1, Sme2.5_06764.1_g00002.1, Sme2.5_00683.1_g00012.1, Sme2.5_21988.1_g00001.1,
Sme2.5_03712.1_g00006.1, Sme2.5_00006.1_g00025.1, Sme2.5_08554.1_g00001.1, Sme2.5_00721.1_g00005.1, Sme2.5_00235.1_g00013.1, Sme2.5_01412.1_g00004.1, Sme2.5_02036.1_g00001.1, Sme2.5_04017.1_g00013.1, Sme2.5_15500.1_g00001.1, Sme2.5_05285.1_g00003.1, Sme2.5_05645.1_g00001.1, Sme2.5_03479.1_g00003.1, Sme2.5_00859.1_g00004.1, Sme2.5_05312.1_g00004.1, Sme2.5_12324.1_g00002.1, Sme2.5_20506.1_g00003.1, Sme2.5_03663.1_g00006.1, Sme2.5_01718.1_g00004.1, Sme2.5_01031.1_g00005.1, Sme2.5_08462.1_g00002.1, Sme2.5_15047.1_g00001.1, Sme2.5_00229.1_g00016.1, Sme2.5_04813.1_g00002.1, Sme2.5_00237.1_g00012.1, Sme2.5_04671.1_g00002.1,
Sme2.5_03555.1_g00005.1, Sme2.5_01645.1_g00011.1, Sme2.5_00142.1_g00007.1, Sme2.5_18293.1_g00001.1, Sme2.5_01722.1_g00008.1, Sme2.5_01741.1_g00013.1, Sme2.5_01766.1_g00005.1, Sme2.5_17574.1_g00002.1, Sme2.5_12211.1_g00001.1, Sme2.5_02752.1_g00007.1, Sme2.5_07857.1_g00001.1, Sme2.5_04278.1_g00007.1, Sme2.5_00410.1_g00015.1, Sme2.5_10886.1_g00001.1, Sme2.5_05382.1_g00001.1, Sme2.5_00895.1_g00004.1, Sme2.5_11752.1_g00001.1, Sme2.5_03131.1_g00001.1, Sme2.5_04829.1_g00001.1, Sme2.5_04025.1_g00005.1, Sme2.5_00966.1_g00008.1, Sme2.5_00186.1_g00002.1, Sme2.5_10045.1_g00002.1, Sme2.5_08282.1_g00001.1, Sme2.5_03042.1_g00002.1,
Sme2.5_01535.1_g00008.1, Sme2.5_11652.1_g00002.1, Sme2.5_00034.1_g00023.1, Sme2.5_05830.1_g00003.1, Sme2.5_13217.1_g00002.1, Sme2.5_02111.1_g00004.1, Sme2.5_05305.1_g00008.1, Sme2.5_00505.1_g00015.1, Sme2.5_07740.1_g00001.1, Sme2.5_06204.1_g00002.1, Sme2.5_17424.1_g00001.1, Sme2.5_00346.1_g00019.1, Sme2.5_03342.1_g00004.1, Sme2.5_02567.1_g00011.1, Sme2.5_01047.1_g00007.1, Sme2.5_00606.1_g00007.1, Sme2.5_00505.1_g00002.1, Sme2.5_01463.1_g00023.1, Sme2.5_01688.1_g00007.1, Sme2.5_08076.1_g00002.1, Sme2.5_04007.1_g00013.1, Sme2.5_07813.1_g00001.1, Sme2.5_01146.1_g00002.1, Sme2.5_05854.1_g00003.1, Sme2.5_03903.1_g00005.1,
Sme2.5_03180.1_g00002.1, Sme2.5_02121.1_g00002.1, Sme2.5_06738.1_g00002.1, Sme2.5_04142.1_g00005.1, Sme2.5_03441.1_g00007.1, Sme2.5_01372.1_g00011.1, Sme2.5_00039.1_g00012.1, Sme2.5_12219.1_g00001.1, Sme2.5_00111.1_g00006.1, Sme2.5_04606.1_g00003.1, Sme2.5_00835.1_g00018.1, Sme2.5_07463.1_g00001.1, Sme2.5_06950.1_g00001.1, Sme2.5_00216.1_g00006.1, Sme2.5_09785.1_g00002.1, Sme2.5_03073.1_g00003.1, Sme2.5_07520.1_g00002.1, Sme2.5_18962.1_g00001.1, Sme2.5_09897.1_g00002.1, Sme2.5_11468.1_g00005.1, Sme2.5_06684.1_g00002.1, Sme2.5_03250.1_g00004.1, Sme2.5_00275.1_g00009.1, Sme2.5_01389.1_g00001.1, Sme2.5_05704.1_g00006.1,
Sme2.5_00157.1_g00007.1, Sme2.5_07686.1_g00001.1, Sme2.5_04358.1_g00005.1, Sme2.5_01144.1_g00001.1, Sme2.5_00921.1_g00005.1, Sme2.5_15128.1_g00001.1, Sme2.5_03729.1_g00002.1, Sme2.5_08423.1_g00001.1, Sme2.5_00584.1_g00006.1, Sme2.5_07055.1_g00012.1, Sme2.5_04516.1_g00002.1, Sme2.5_08614.1_g00005.1, Sme2.5_05316.1_g00007.1, Sme2.5_01568.1_g00002.1, Sme2.5_09260.1_g00004.1, Sme2.5_02925.1_g00004.1, Sme2.5_06608.1_g00003.1, Sme2.5_01391.1_g00013.1, Sme2.5_00019.1_g00023.1, Sme2.5_01884.1_g00003.1, Sme2.5_03546.1_g00008.1, Sme2.5_00066.1_g00002.1, Sme2.5_01518.1_g00001.1, Sme2.5_08291.1_g00004.1, Sme2.5_00789.1_g00016.1,
Sme2.5_02314.1_g00003.1, Sme2.5_01696.1_g00004.1, Sme2.5_06010.1_g00002.1, Sme2.5_01767.1_g00004.1, Sme2.5_00631.1_g00013.1, Sme2.5_00016.1_g00006.1, Sme2.5_02419.1_g00001.1, Sme2.5_05240.1_g00007.1, Sme2.5_02199.1_g00007.1, Sme2.5_03228.1_g00003.1, Sme2.5_04467.1_g00001.1, Sme2.5_11914.1_g00002.1, Sme2.5_02308.1_g00002.1, Sme2.5_00622.1_g00002.1, Sme2.5_05200.1_g00003.1, Sme2.5_02191.1_g00002.1, Sme2.5_03073.1_g00002.1, Sme2.5_01850.1_g00002.1, Sme2.5_10072.1_g00006.1, Sme2.5_03425.1_g00013.1, Sme2.5_08325.1_g00002.1, Sme2.5_13708.1_g00001.1, Sme2.5_02318.1_g00005.1, Sme2.5_00133.1_g00013.1, Sme2.5_02804.1_g00002.1,
Sme2.5_18713.1_g00001.1, Sme2.5_02841.1_g00002.1, Sme2.5_10469.1_g00001.1, Sme2.5_01562.1_g00009.1, Sme2.5_01798.1_g00009.1, Sme2.5_00678.1_g00001.1, Sme2.5_00365.1_g00006.1, Sme2.5_04732.1_g00004.1, Sme2.5_15770.1_g00001.1, Sme2.5_08375.1_g00003.1, Sme2.5_09049.1_g00001.1, Sme2.5_05357.1_g00005.1, Sme2.5_18966.1_g00001.1, Sme2.5_00173.1_g00001.1, Sme2.5_00628.1_g00007.1, Sme2.5_00099.1_g00011.1, Sme2.5_12050.1_g00001.1, Sme2.5_10115.1_g00002.1, Sme2.5_06186.1_g00001.1, Sme2.5_00011.1_g00026.1, Sme2.5_00783.1_g00004.1, Sme2.5_05994.1_g00002.1, Sme2.5_00532.1_g00005.1, Sme2.5_03738.1_g00002.1, Sme2.5_08755.1_g00001.1,
Sme2.5_02955.1_g00002.1, Sme2.5_17281.1_g00001.1, Sme2.5_10470.1_g00001.1, Sme2.5_04472.1_g00002.1, Sme2.5_01898.1_g00005.1, Sme2.5_20668.1_g00001.1, Sme2.5_01585.1_g00006.1, Sme2.5_01984.1_g00010.1, Sme2.5_03089.1_g00002.1, Sme2.5_22054.1_g00001.1, Sme2.5_07876.1_g00001.1, Sme2.5_03741.1_g00003.1, Sme2.5_05121.1_g00001.1, Sme2.5_03062.1_g00005.1, Sme2.5_00311.1_g00003.1, Sme2.5_03996.1_g00004.1, Sme2.5_00043.1_g00027.1, Sme2.5_00217.1_g00005.1, Sme2.5_01011.1_g00009.1, Sme2.5_04226.1_g00006.1, Sme2.5_00202.1_g00007.1, Sme2.5_03204.1_g00005.1, Sme2.5_01394.1_g00007.1, Sme2.5_00850.1_g00008.1, Sme2.5_02747.1_g00005.1,
Sme2.5_09950.1_g00001.1, Sme2.5_08555.1_g00002.1, Sme2.5_08985.1_g00002.1, Sme2.5_01497.1_g00012.1, Sme2.5_12068.1_g00001.1, Sme2.5_02230.1_g00002.1, Sme2.5_00997.1_g00008.1, Sme2.5_04364.1_g00006.1, Sme2.5_01172.1_g00005.1, Sme2.5_02404.1_g00005.1, Sme2.5_02676.1_g00009.1, Sme2.5_01813.1_g00002.1, Sme2.5_20452.1_g00001.1, Sme2.5_06347.1_g00003.1, Sme2.5_05122.1_g00003.1, Sme2.5_14116.1_g00002.1, Sme2.5_08160.1_g00001.1, Sme2.5_04816.1_g00005.1, Sme2.5_09058.1_g00001.1, Sme2.5_00673.1_g00009.1, Sme2.5_02232.1_g00005.1, Sme2.5_02248.1_g00011.1, Sme2.5_00162.1_g00015.1, Sme2.5_05479.1_g00003.1, Sme2.5_03997.1_g00006.1,
Sme2.5_00131.1_g00001.1, Sme2.5_01918.1_g00004.1, Sme2.5_19463.1_g00001.1, Sme2.5_00195.1_g00011.1, Sme2.5_03668.1_g00005.1, Sme2.5_14100.1_g00001.1, Sme2.5_15021.1_g00001.1, Sme2.5_07192.1_g00004.1, Sme2.5_03270.1_g00004.1, Sme2.5_01235.1_g00002.1, Sme2.5_00400.1_g00015.1, Sme2.5_02415.1_g00005.1, Sme2.5_00112.1_g00024.1, Sme2.5_01645.1_g00008.1, Sme2.5_00343.1_g00006.1, Sme2.5_04615.1_g00007.1, Sme2.5_02807.1_g00008.1, Sme2.5_00277.1_g00014.1, Sme2.5_06629.1_g00002.1, Sme2.5_15123.1_g00001.1, Sme2.5_05435.1_g00002.1, Sme2.5_07474.1_g00001.1, Sme2.5_01370.1_g00008.1, Sme2.5_01153.1_g00008.1, Sme2.5_00076.1_g00015.1,
Sme2.5_03644.1_g00005.1, Sme2.5_01115.1_g00023.1, Sme2.5_08945.1_g00006.1, Sme2.5_05055.1_g00001.1, Sme2.5_02142.1_g00005.1, Sme2.5_10045.1_g00001.1, Sme2.5_05691.1_g00003.1, Sme2.5_00323.1_g00003.1, Sme2.5_00138.1_g00005.1, Sme2.5_00551.1_g00008.1, Sme2.5_00112.1_g00015.1, Sme2.5_00970.1_g00008.1, Sme2.5_00597.1_g00005.1, Sme2.5_10874.1_g00002.1, Sme2.5_01441.1_g00008.1, Sme2.5_01379.1_g00003.1, Sme2.5_01977.1_g00005.1, Sme2.5_01162.1_g00010.1, Sme2.5_00549.1_g00009.1, Sme2.5_01034.1_g00011.1, Sme2.5_02052.1_g00008.1, Sme2.5_00179.1_g00002.1, Sme2.5_03817.1_g00006.1, Sme2.5_03412.1_g00010.1, Sme2.5_03598.1_g00003.1,
Sme2.5_03449.1_g00005.1, Sme2.5_00332.1_g00016.1, Sme2.5_00632.1_g00022.1, Sme2.5_01431.1_g00005.1, Sme2.5_02072.1_g00006.1, Sme2.5_00519.1_g00003.1, Sme2.5_09128.1_g00004.1, Sme2.5_01897.1_g00008.1, Sme2.5_00438.1_g00014.1, Sme2.5_03220.1_g00001.1, Sme2.5_13851.1_g00002.1, Sme2.5_04801.1_g00003.1, Sme2.5_07293.1_g00004.1, Sme2.5_01735.1_g00001.1, Sme2.5_10755.1_g00003.1, Sme2.5_01108.1_g00004.1, Sme2.5_02930.1_g00003.1, Sme2.5_00002.1_g00020.1, Sme2.5_06498.1_g00007.1, Sme2.5_03555.1_g00003.1, Sme2.5_27596.1_g00002.1, Sme2.5_13923.1_g00002.1, Sme2.5_12564.1_g00002.1, Sme2.5_02376.1_g00006.1, Sme2.5_01649.1_g00014.1,
Sme2.5_13156.1_g00001.1, Sme2.5_00580.1_g00011.1, Sme2.5_00188.1_g00010.1, Sme2.5_06171.1_g00002.1, Sme2.5_05514.1_g00003.1, Sme2.5_15809.1_g00001.1, Sme2.5_08954.1_g00002.1, Sme2.5_01338.1_g00006.1, Sme2.5_03732.1_g00003.1, Sme2.5_07559.1_g00001.1, Sme2.5_13770.1_g00001.1, Sme2.5_01746.1_g00006.1, Sme2.5_00629.1_g00001.1, Sme2.5_03915.1_g00006.1, Sme2.5_02665.1_g00004.1, Sme2.5_01542.1_g00008.1, Sme2.5_01106.1_g00005.1, Sme2.5_06855.1_g00003.1, Sme2.5_06733.1_g00002.1, Sme2.5_02132.1_g00004.1, Sme2.5_13655.1_g00002.1, Sme2.5_05290.1_g00004.1, Sme2.5_23184.1_g00001.1, Sme2.5_01781.1_g00006.1, Sme2.5_00502.1_g00006.1,
Sme2.5_05265.1_g00003.1, Sme2.5_13168.1_g00003.1, Sme2.5_04013.1_g00004.1, Sme2.5_11380.1_g00001.1, Sme2.5_26964.1_g00001.1, Sme2.5_01332.1_g00004.1, Sme2.5_12774.1_g00002.1, Sme2.5_01538.1_g00002.1, Sme2.5_01239.1_g00001.1, Sme2.5_00041.1_g00008.1, Sme2.5_01394.1_g00002.1, Sme2.5_03219.1_g00006.1, Sme2.5_14873.1_g00001.1, Sme2.5_00401.1_g00012.1, Sme2.5_05442.1_g00003.1, Sme2.5_00400.1_g00006.1, Sme2.5_00287.1_g00012.1, Sme2.5_02289.1_g00007.1, Sme2.5_07947.1_g00003.1, Sme2.5_00864.1_g00005.1, Sme2.5_03129.1_g00011.1, Sme2.5_12895.1_g00003.1, Sme2.5_01145.1_g00007.1, Sme2.5_05648.1_g00001.1, Sme2.5_13569.1_g00002.1,
Sme2.5_04816.1_g00008.1, Sme2.5_04174.1_g00006.1, Sme2.5_03748.1_g00001.1, Sme2.5_01730.1_g00009.1, Sme2.5_11464.1_g00001.1, Sme2.5_03768.1_g00007.1, Sme2.5_14911.1_g00001.1, Sme2.5_02321.1_g00005.1, Sme2.5_00734.1_g00005.1, Sme2.5_05421.1_g00006.1, Sme2.5_00378.1_g00003.1, Sme2.5_02060.1_g00004.1, Sme2.5_00072.1_g00020.1, Sme2.5_00699.1_g00002.1, Sme2.5_00116.1_g00014.1, Sme2.5_01593.1_g00008.1, Sme2.5_00452.1_g00001.1, Sme2.5_18331.1_g00002.1, Sme2.5_00586.1_g00001.1, Sme2.5_02926.1_g00006.1, Sme2.5_01232.1_g00013.1, Sme2.5_00276.1_g00017.1, Sme2.5_05678.1_g00003.1, Sme2.5_11589.1_g00001.1, Sme2.5_17334.1_g00001.1,
Sme2.5_01935.1_g00004.1, Sme2.5_07307.1_g00004.1, Sme2.5_03138.1_g00007.1, Sme2.5_05827.1_g00005.1, Sme2.5_00012.1_g00006.1, Sme2.5_11478.1_g00001.1, Sme2.5_00568.1_g00012.1, Sme2.5_04649.1_g00004.1, Sme2.5_02514.1_g00003.1, Sme2.5_00009.1_g00031.1, Sme2.5_04755.1_g00004.1, Sme2.5_05490.1_g00001.1, Sme2.5_00417.1_g00001.1, Sme2.5_00074.1_g00016.1, Sme2.5_04655.1_g00001.1, Sme2.5_00216.1_g00008.1, Sme2.5_04839.1_g00004.1, Sme2.5_07164.1_g00001.1, Sme2.5_09218.1_g00001.1, Sme2.5_02344.1_g00010.1, Sme2.5_04888.1_g00003.1, Sme2.5_00729.1_g00007.1, Sme2.5_04952.1_g00004.1, Sme2.5_00100.1_g00011.1, Sme2.5_00823.1_g00021.1,
Sme2.5_05439.1_g00001.1, Sme2.5_02279.1_g00003.1, Sme2.5_08493.1_g00006.1, Sme2.5_01740.1_g00002.1, Sme2.5_03241.1_g00002.1, Sme2.5_04965.1_g00005.1, Sme2.5_03092.1_g00009.1, Sme2.5_00487.1_g00003.1, Sme2.5_18512.1_g00002.1, Sme2.5_00723.1_g00013.1, Sme2.5_00780.1_g00008.1, Sme2.5_03376.1_g00001.1, Sme2.5_03498.1_g00007.1, Sme2.5_09737.1_g00003.1, Sme2.5_00499.1_g00018.1, Sme2.5_01135.1_g00001.1, Sme2.5_04282.1_g00003.1, Sme2.5_08076.1_g00003.1, Sme2.5_03678.1_g00018.1, Sme2.5_07288.1_g00003.1, Sme2.5_00758.1_g00011.1, Sme2.5_01945.1_g00007.1, Sme2.5_00003.1_g00030.1, Sme2.5_01597.1_g00010.1, Sme2.5_09172.1_g00003.1,
Sme2.5_00607.1_g00002.1, Sme2.5_00382.1_g00010.1, Sme2.5_03587.1_g00002.1, Sme2.5_04606.1_g00004.1, Sme2.5_08251.1_g00001.1, Sme2.5_08058.1_g00004.1, Sme2.5_00216.1_g00015.1, Sme2.5_00543.1_g00005.1, Sme2.5_00555.1_g00002.1, Sme2.5_01521.1_g00001.1, Sme2.5_14748.1_g00001.1, Sme2.5_07141.1_g00002.1, Sme2.5_00087.1_g00027.1, Sme2.5_23416.1_g00001.1, Sme2.5_05136.1_g00001.1, Sme2.5_01942.1_g00002.1, Sme2.5_03228.1_g00001.1, Sme2.5_00529.1_g00005.1, Sme2.5_01057.1_g00005.1, Sme2.5_07596.1_g00001.1, Sme2.5_02118.1_g00019.1, Sme2.5_18751.1_g00001.1, Sme2.5_00175.1_g00013.1, Sme2.5_04709.1_g00001.1, Sme2.5_13964.1_g00002.1,
Sme2.5_19381.1_g00001.1, Sme2.5_11100.1_g00001.1, Sme2.5_00260.1_g00015.1, Sme2.5_06169.1_g00004.1, Sme2.5_01445.1_g00002.1, Sme2.5_00209.1_g00018.1, Sme2.5_00523.1_g00006.1, Sme2.5_00842.1_g00009.1, Sme2.5_00107.1_g00011.1, Sme2.5_11002.1_g00002.1, Sme2.5_03596.1_g00002.1, Sme2.5_00601.1_g00006.1, Sme2.5_01273.1_g00007.1, Sme2.5_00060.1_g00022.1, Sme2.5_00546.1_g00005.1, Sme2.5_06008.1_g00002.1, Sme2.5_14953.1_g00004.1, Sme2.5_00779.1_g00007.1, Sme2.5_02219.1_g00005.1, Sme2.5_01734.1_g00006.1, Sme2.5_02949.1_g00006.1, Sme2.5_09268.1_g00001.1, Sme2.5_00007.1_g00017.1, Sme2.5_01229.1_g00008.1, Sme2.5_14968.1_g00001.1,
Sme2.5_01090.1_g00005.1, Sme2.5_00232.1_g00004.1, Sme2.5_02828.1_g00004.1, Sme2.5_00386.1_g00012.1, Sme2.5_12707.1_g00001.1, Sme2.5_12432.1_g00001.1, Sme2.5_04981.1_g00003.1, Sme2.5_00226.1_g00008.1, Sme2.5_03790.1_g00006.1, Sme2.5_07813.1_g00002.1, Sme2.5_13193.1_g00001.1, Sme2.5_01887.1_g00011.1, Sme2.5_03790.1_g00004.1, Sme2.5_01443.1_g00004.1, Sme2.5_00179.1_g00033.1, Sme2.5_09781.1_g00002.1, Sme2.5_01167.1_g00003.1, Sme2.5_09288.1_g00004.1, Sme2.5_09662.1_g00008.1, Sme2.5_00740.1_g00008.1, Sme2.5_01640.1_g00004.1, Sme2.5_02642.1_g00004.1, Sme2.5_01548.1_g00016.1, Sme2.5_05124.1_g00001.1, Sme2.5_15670.1_g00002.1,
Sme2.5_14020.1_g00001.1, Sme2.5_00170.1_g00007.1, Sme2.5_00749.1_g00004.1, Sme2.5_12559.1_g00002.1, Sme2.5_00166.1_g00018.1, Sme2.5_09630.1_g00001.1, Sme2.5_02637.1_g00002.1, Sme2.5_01984.1_g00018.1, Sme2.5_00239.1_g00024.1, Sme2.5_04773.1_g00007.1, Sme2.5_00553.1_g00010.1, Sme2.5_05778.1_g00001.1, Sme2.5_00011.1_g00036.1, Sme2.5_12621.1_g00001.1, Sme2.5_01573.1_g00018.1, Sme2.5_16475.1_g00001.1, Sme2.5_04272.1_g00005.1, Sme2.5_00691.1_g00007.1, Sme2.5_05193.1_g00003.1, Sme2.5_00010.1_g00004.1, Sme2.5_02073.1_g00001.1, Sme2.5_03588.1_g00003.1, Sme2.5_21906.1_g00002.1, Sme2.5_06715.1_g00003.1, Sme2.5_01521.1_g00005.1,
Sme2.5_01848.1_g00011.1, Sme2.5_03761.1_g00001.1, Sme2.5_05670.1_g00001.1, Sme2.5_02689.1_g00004.1, Sme2.5_04781.1_g00005.1, Sme2.5_11062.1_g00001.1, Sme2.5_10709.1_g00002.1, Sme2.5_10019.1_g00004.1, Sme2.5_18568.1_g00002.1, Sme2.5_03000.1_g00005.1, Sme2.5_00704.1_g00007.1, Sme2.5_02233.1_g00010.1, Sme2.5_00044.1_g00007.1, Sme2.5_03818.1_g00003.1, Sme2.5_00006.1_g00046.1, Sme2.5_05095.1_g00001.1, Sme2.5_00798.1_g00011.1, Sme2.5_04523.1_g00001.1, Sme2.5_07423.1_g00005.1, Sme2.5_02547.1_g00003.1, Sme2.5_00638.1_g00003.1, Sme2.5_04007.1_g00007.1, Sme2.5_02228.1_g00005.1, Sme2.5_12510.1_g00002.1, Sme2.5_09418.1_g00002.1,
Sme2.5_04037.1_g00003.1, Sme2.5_16020.1_g00002.1, Sme2.5_00010.1_g00014.1, Sme2.5_00758.1_g00010.1, Sme2.5_07742.1_g00002.1, Sme2.5_09222.1_g00006.1, Sme2.5_14205.1_g00001.1, Sme2.5_14993.1_g00002.1, Sme2.5_00183.1_g00016.1, Sme2.5_00043.1_g00017.1, Sme2.5_30310.1_g00001.1, Sme2.5_00754.1_g00016.1, Sme2.5_05432.1_g00002.1, Sme2.5_18220.1_g00001.1, Sme2.5_00832.1_g00007.1, Sme2.5_00125.1_g00007.1, Sme2.5_03169.1_g00003.1, Sme2.5_05193.1_g00002.1, Sme2.5_01555.1_g00008.1, Sme2.5_03554.1_g00003.1, Sme2.5_14533.1_g00001.1, Sme2.5_01645.1_g00006.1, Sme2.5_01147.1_g00001.1, Sme2.5_18962.1_g00002.1, Sme2.5_11582.1_g00001.1,
Sme2.5_05858.1_g00001.1, Sme2.5_01071.1_g00002.1, Sme2.5_01561.1_g00010.1, Sme2.5_02419.1_g00009.1, Sme2.5_01100.1_g00001.1, Sme2.5_03008.1_g00003.1, Sme2.5_01756.1_g00006.1, Sme2.5_05769.1_g00003.1, Sme2.5_08344.1_g00003.1, Sme2.5_05733.1_g00007.1, Sme2.5_00298.1_g00013.1, Sme2.5_11589.1_g00002.1, Sme2.5_05885.1_g00002.1, Sme2.5_00949.1_g00029.1, Sme2.5_01412.1_g00002.1, Sme2.5_03623.1_g00005.1, Sme2.5_06636.1_g00002.1, Sme2.5_02833.1_g00003.1, Sme2.5_20858.1_g00001.1, Sme2.5_04424.1_g00003.1, Sme2.5_00554.1_g00017.1, Sme2.5_15744.1_g00001.1, Sme2.5_04442.1_g00004.1, Sme2.5_11030.1_g00002.1, Sme2.5_04541.1_g00004.1,
Sme2.5_16102.1_g00002.1, Sme2.5_03122.1_g00008.1, Sme2.5_01570.1_g00004.1, Sme2.5_05834.1_g00003.1, Sme2.5_10422.1_g00001.1, Sme2.5_02972.1_g00008.1, Sme2.5_07952.1_g00001.1, Sme2.5_17612.1_g00001.1, Sme2.5_05476.1_g00003.1, Sme2.5_02505.1_g00004.1, Sme2.5_02905.1_g00002.1, Sme2.5_00478.1_g00011.1, Sme2.5_00196.1_g00015.1, Sme2.5_00013.1_g00001.1, Sme2.5_07048.1_g00002.1, Sme2.5_00044.1_g00031.1, Sme2.5_00853.1_g00009.1, Sme2.5_00474.1_g00017.1, Sme2.5_02920.1_g00004.1, Sme2.5_03057.1_g00003.1, Sme2.5_00209.1_g00006.1, Sme2.5_14675.1_g00001.1, Sme2.5_04688.1_g00002.1, Sme2.5_00781.1_g00007.1, Sme2.5_19293.1_g00001.1,
Sme2.5_00455.1_g00002.1, Sme2.5_02411.1_g00004.1, Sme2.5_01305.1_g00008.1, Sme2.5_03554.1_g00008.1, Sme2.5_01556.1_g00006.1, Sme2.5_03293.1_g00001.1, Sme2.5_02545.1_g00001.1, Sme2.5_00925.1_g00003.1, Sme2.5_06963.1_g00003.1, Sme2.5_03476.1_g00001.1, Sme2.5_24547.1_g00001.1, Sme2.5_01453.1_g00002.1, Sme2.5_06811.1_g00001.1, Sme2.5_00125.1_g00008.1, Sme2.5_03587.1_g00003.1, Sme2.5_14570.1_g00001.1, Sme2.5_00446.1_g00022.1, Sme2.5_03297.1_g00002.1, Sme2.5_00502.1_g00010.1, Sme2.5_00943.1_g00014.1, Sme2.5_18462.1_g00001.1, Sme2.5_00046.1_g00016.1, Sme2.5_00776.1_g00002.1, Sme2.5_01603.1_g00007.1, Sme2.5_01223.1_g00012.1,
Sme2.5_03933.1_g00003.1, Sme2.5_04312.1_g00007.1, Sme2.5_04308.1_g00005.1, Sme2.5_02194.1_g00011.1, Sme2.5_00179.1_g00005.1, Sme2.5_00604.1_g00003.1, Sme2.5_02189.1_g00002.1, Sme2.5_00029.1_g00023.1, Sme2.5_06473.1_g00001.1, Sme2.5_03604.1_g00003.1, Sme2.5_01219.1_g00013.1, Sme2.5_02811.1_g00010.1, Sme2.5_00789.1_g00014.1, Sme2.5_04960.1_g00005.1, Sme2.5_05754.1_g00002.1, Sme2.5_18447.1_g00001.1, Sme2.5_02219.1_g00006.1, Sme2.5_00737.1_g00014.1, Sme2.5_11954.1_g00002.1, Sme2.5_04162.1_g00003.1, Sme2.5_00699.1_g00011.1, Sme2.5_00359.1_g00009.1, Sme2.5_07853.1_g00003.1, Sme2.5_00461.1_g00008.1, Sme2.5_19833.1_g00002.1,
Sme2.5_00354.1_g00013.1, Sme2.5_00886.1_g00003.1, Sme2.5_11293.1_g00001.1, Sme2.5_00832.1_g00008.1, Sme2.5_00330.1_g00014.1, Sme2.5_04809.1_g00001.1, Sme2.5_01861.1_g00004.1, Sme2.5_10218.1_g00003.1, Sme2.5_02592.1_g00006.1, Sme2.5_05614.1_g00006.1, Sme2.5_00388.1_g00011.1, Sme2.5_04110.1_g00015.1, Sme2.5_08290.1_g00004.1, Sme2.5_00041.1_g00027.1, Sme2.5_04055.1_g00001.1, Sme2.5_00237.1_g00017.1, Sme2.5_00054.1_g00012.1, Sme2.5_01519.1_g00003.1, Sme2.5_01218.1_g00007.1, Sme2.5_01379.1_g00007.1, Sme2.5_02273.1_g00010.1, Sme2.5_01150.1_g00005.1, Sme2.5_01425.1_g00002.1, Sme2.5_06573.1_g00002.1, Sme2.5_12061.1_g00001.1,
Sme2.5_00234.1_g00001.1, Sme2.5_10735.1_g00001.1, Sme2.5_10087.1_g00003.1, Sme2.5_02470.1_g00004.1, Sme2.5_01445.1_g00009.1, Sme2.5_01749.1_g00008.1, Sme2.5_11847.1_g00002.1, Sme2.5_00064.1_g00005.1, Sme2.5_05642.1_g00002.1, Sme2.5_27498.1_g00001.1, Sme2.5_00572.1_g00014.1, Sme2.5_08939.1_g00002.1, Sme2.5_00678.1_g00002.1, Sme2.5_01750.1_g00006.1, Sme2.5_04422.1_g00003.1, Sme2.5_03729.1_g00006.1, Sme2.5_08280.1_g00001.1, Sme2.5_08600.1_g00003.1, Sme2.5_06188.1_g00003.1, Sme2.5_00634.1_g00006.1, Sme2.5_02938.1_g00008.1, Sme2.5_00247.1_g00014.1, Sme2.5_00460.1_g00001.1, Sme2.5_07926.1_g00002.1, Sme2.5_20045.1_g00001.1,
Sme2.5_00003.1_g00032.1, Sme2.5_02266.1_g00009.1, Sme2.5_11202.1_g00004.1, Sme2.5_00195.1_g00006.1, Sme2.5_00378.1_g00008.1, Sme2.5_01183.1_g00013.1, Sme2.5_07360.1_g00002.1, Sme2.5_01061.1_g00009.1, Sme2.5_05384.1_g00001.1, Sme2.5_00277.1_g00015.1, Sme2.5_06970.1_g00006.1, Sme2.5_05858.1_g00007.1, Sme2.5_00420.1_g00004.1, Sme2.5_15581.1_g00002.1, Sme2.5_02443.1_g00001.1, Sme2.5_08615.1_g00001.1, Sme2.5_06014.1_g00002.1, Sme2.5_08458.1_g00003.1, Sme2.5_00699.1_g00009.1, Sme2.5_03670.1_g00005.1, Sme2.5_02727.1_g00004.1, Sme2.5_00423.1_g00003.1, Sme2.5_12398.1_g00002.1, Sme2.5_00423.1_g00013.1, Sme2.5_02419.1_g00002.1,
Sme2.5_06319.1_g00001.1, Sme2.5_00940.1_g00009.1, Sme2.5_08052.1_g00002.1, Sme2.5_23927.1_g00002.1, Sme2.5_08144.1_g00007.1, Sme2.5_01031.1_g00001.1, Sme2.5_05227.1_g00002.1, Sme2.5_06056.1_g00003.1, Sme2.5_00646.1_g00002.1, Sme2.5_00172.1_g00012.1, Sme2.5_01339.1_g00003.1, Sme2.5_01983.1_g00007.1, Sme2.5_02409.1_g00005.1, Sme2.5_04076.1_g00005.1, Sme2.5_00980.1_g00002.1, Sme2.5_07235.1_g00004.1, Sme2.5_06185.1_g00003.1, Sme2.5_02345.1_g00001.1, Sme2.5_00124.1_g00018.1, Sme2.5_00662.1_g00007.1, Sme2.5_00323.1_g00009.1, Sme2.5_04384.1_g00002.1, Sme2.5_03140.1_g00003.1, Sme2.5_01694.1_g00008.1, Sme2.5_01984.1_g00016.1,
Sme2.5_00037.1_g00020.1, Sme2.5_01126.1_g00001.1, Sme2.5_03444.1_g00006.1, Sme2.5_03621.1_g00006.1, Sme2.5_12067.1_g00002.1, Sme2.5_10563.1_g00001.1, Sme2.5_14179.1_g00001.1, Sme2.5_00048.1_g00029.1, Sme2.5_12452.1_g00001.1, Sme2.5_04961.1_g00003.1, Sme2.5_09477.1_g00002.1, Sme2.5_02754.1_g00004.1, Sme2.5_00482.1_g00004.1, Sme2.5_00176.1_g00014.1, Sme2.5_03595.1_g00006.1, Sme2.5_00681.1_g00008.1, Sme2.5_06053.1_g00003.1, Sme2.5_05509.1_g00004.1, Sme2.5_04221.1_g00006.1, Sme2.5_00658.1_g00009.1, Sme2.5_19572.1_g00001.1, Sme2.5_00128.1_g00020.1, Sme2.5_00286.1_g00003.1, Sme2.5_00406.1_g00003.1, Sme2.5_02701.1_g00020.1,
Sme2.5_01889.1_g00001.1, Sme2.5_06313.1_g00001.1, Sme2.5_06317.1_g00001.1, Sme2.5_02388.1_g00001.1, Sme2.5_00179.1_g00028.1, Sme2.5_06515.1_g00003.1, Sme2.5_10256.1_g00002.1, Sme2.5_06943.1_g00002.1, Sme2.5_03967.1_g00007.1, Sme2.5_04656.1_g00001.1, Sme2.5_05768.1_g00001.1, Sme2.5_02824.1_g00007.1, Sme2.5_03476.1_g00004.1, Sme2.5_01455.1_g00015.1, Sme2.5_03663.1_g00004.1, Sme2.5_10790.1_g00001.1, Sme2.5_00342.1_g00009.1, Sme2.5_03391.1_g00003.1, Sme2.5_01016.1_g00001.1, Sme2.5_04072.1_g00001.1, Sme2.5_16971.1_g00002.1, Sme2.5_04896.1_g00003.1, Sme2.5_00029.1_g00014.1, Sme2.5_03124.1_g00004.1, Sme2.5_00052.1_g00003.1,
Sme2.5_11130.1_g00002.1, Sme2.5_14388.1_g00002.1, Sme2.5_19589.1_g00002.1, Sme2.5_02857.1_g00012.1, Sme2.5_12500.1_g00001.1, Sme2.5_00423.1_g00008.1, Sme2.5_15716.1_g00001.1, Sme2.5_04394.1_g00004.1, Sme2.5_01775.1_g00004.1, Sme2.5_00056.1_g00015.1, Sme2.5_14689.1_g00001.1, Sme2.5_06498.1_g00005.1, Sme2.5_00008.1_g00002.1, Sme2.5_05225.1_g00008.1, Sme2.5_00035.1_g00003.1, Sme2.5_02608.1_g00007.1, Sme2.5_16446.1_g00001.1, Sme2.5_15649.1_g00005.1, Sme2.5_12832.1_g00002.1, Sme2.5_02750.1_g00003.1, Sme2.5_01186.1_g00009.1, Sme2.5_06900.1_g00003.1, Sme2.5_06159.1_g00002.1, Sme2.5_09924.1_g00005.1, Sme2.5_00237.1_g00008.1,
Sme2.5_00396.1_g00026.1, Sme2.5_00258.1_g00010.1, Sme2.5_05130.1_g00003.1, Sme2.5_06663.1_g00009.1, Sme2.5_01490.1_g00006.1, Sme2.5_18557.1_g00001.1, Sme2.5_03303.1_g00010.1, Sme2.5_00785.1_g00002.1, Sme2.5_07972.1_g00001.1, Sme2.5_01978.1_g00007.1, Sme2.5_10098.1_g00004.1, Sme2.5_16404.1_g00001.1, Sme2.5_02049.1_g00005.1, Sme2.5_05857.1_g00002.1, Sme2.5_06163.1_g00003.1, Sme2.5_06234.1_g00001.1, Sme2.5_28714.1_g00001.1, Sme2.5_00005.1_g00030.1, Sme2.5_02823.1_g00004.1, Sme2.5_05048.1_g00002.1, Sme2.5_06963.1_g00004.1, Sme2.5_00828.1_g00003.1, Sme2.5_09948.1_g00004.1, Sme2.5_07925.1_g00002.1, Sme2.5_08155.1_g00006.1,
Sme2.5_03346.1_g00001.1, Sme2.5_00172.1_g00016.1, Sme2.5_02597.1_g00003.1, Sme2.5_15326.1_g00002.1, Sme2.5_03590.1_g00003.1, Sme2.5_00503.1_g00002.1, Sme2.5_00018.1_g00028.1, Sme2.5_05882.1_g00004.1, Sme2.5_04696.1_g00003.1, Sme2.5_01702.1_g00013.1, Sme2.5_07127.1_g00003.1, Sme2.5_00654.1_g00018.1, Sme2.5_03183.1_g00001.1, Sme2.5_02002.1_g00005.1, Sme2.5_07198.1_g00005.1, Sme2.5_06619.1_g00009.1, Sme2.5_05369.1_g00002.1, Sme2.5_01058.1_g00003.1, Sme2.5_01322.1_g00005.1, Sme2.5_06380.1_g00006.1, Sme2.5_00019.1_g00006.1, Sme2.5_03147.1_g00002.1, Sme2.5_04502.1_g00005.1, Sme2.5_05259.1_g00004.1, Sme2.5_01839.1_g00003.1,
Sme2.5_01173.1_g00001.1, Sme2.5_01539.1_g00005.1, Sme2.5_00737.1_g00008.1, Sme2.5_02649.1_g00003.1, Sme2.5_00179.1_g00031.1, Sme2.5_00454.1_g00011.1, Sme2.5_04963.1_g00001.1, Sme2.5_00281.1_g00011.1, Sme2.5_05172.1_g00006.1, Sme2.5_07257.1_g00006.1, Sme2.5_05238.1_g00004.1, Sme2.5_00073.1_g00017.1, Sme2.5_03556.1_g00006.1, Sme2.5_09143.1_g00003.1, Sme2.5_03626.1_g00003.1, Sme2.5_09044.1_g00001.1, Sme2.5_00561.1_g00016.1, Sme2.5_00876.1_g00018.1, Sme2.5_00600.1_g00006.1, Sme2.5_00256.1_g00014.1, Sme2.5_01563.1_g00006.1, Sme2.5_01666.1_g00001.1, Sme2.5_08336.1_g00001.1, Sme2.5_03653.1_g00001.1, Sme2.5_05622.1_g00003.1,
Sme2.5_00420.1_g00008.1, Sme2.5_05235.1_g00002.1, Sme2.5_21566.1_g00001.1, Sme2.5_01363.1_g00009.1, Sme2.5_15453.1_g00001.1, Sme2.5_17120.1_g00001.1, Sme2.5_25885.1_g00002.1, Sme2.5_03101.1_g00007.1, Sme2.5_05942.1_g00005.1, Sme2.5_00769.1_g00001.1, Sme2.5_00569.1_g00004.1, Sme2.5_10189.1_g00002.1, Sme2.5_00161.1_g00018.1, Sme2.5_00837.1_g00005.1, Sme2.5_14544.1_g00002.1, Sme2.5_01376.1_g00002.1, Sme2.5_01795.1_g00003.1, Sme2.5_01757.1_g00012.1, Sme2.5_01931.1_g00006.1, Sme2.5_00030.1_g00020.1, Sme2.5_00006.1_g00044.1, Sme2.5_02730.1_g00016.1, Sme2.5_02085.1_g00009.1, Sme2.5_04650.1_g00003.1, Sme2.5_00701.1_g00005.1,
Sme2.5_09420.1_g00001.1, Sme2.5_02228.1_g00007.1, Sme2.5_01892.1_g00005.1, Sme2.5_00984.1_g00006.1, Sme2.5_00005.1_g00018.1, Sme2.5_13701.1_g00001.1, Sme2.5_06075.1_g00009.1, Sme2.5_01298.1_g00012.1, Sme2.5_00420.1_g00018.1, Sme2.5_21693.1_g00001.1, Sme2.5_13381.1_g00002.1, Sme2.5_14676.1_g00003.1, Sme2.5_08527.1_g00003.1, Sme2.5_03055.1_g00003.1, Sme2.5_00155.1_g00017.1, Sme2.5_00143.1_g00016.1, Sme2.5_01335.1_g00008.1, Sme2.5_03687.1_g00007.1, Sme2.5_02933.1_g00005.1, Sme2.5_03152.1_g00003.1, Sme2.5_00239.1_g00023.1, Sme2.5_05662.1_g00002.1, Sme2.5_00332.1_g00012.1, Sme2.5_03441.1_g00001.1, Sme2.5_01902.1_g00008.1

Regulon: Sme2.5_01223.1_g00007.1 targets
